Organism: Homo sapiens

Components:
- ERCC2 (General transcription and DNA repair factor IIH helicase subunit XPD, UniProt P18074)
- ERCC3 (General transcription and DNA repair factor IIH helicase/translocase subunit XPB, UniProt P19447)
- ERCC5 (DNA excision repair protein ERCC-5, UniProt P28715)
- GTF2H1 (General transcription factor IIH subunit 1, UniProt P32780)
- CDK7 (Cyclin-dependent kinase 7, UniProt P50613)
- CCNH (Cyclin-H, UniProt P51946)
- MNAT1 (CDK-activating kinase assembly factor MAT1, UniProt P51948)
- GTF2H2 (General transcription factor IIH subunit 2, UniProt Q13888)
- GTF2H3 (General transcription factor IIH subunit 3, UniProt Q13889)
- COTL1 (Coactosin-like protein, UniProt Q14019)
- GTF2H2C (General transcription factor IIH subunit 2-like protein, UniProt Q6P1K8)
- GTF2H5 (General transcription factor IIH subunit 5, UniProt Q6ZYL4)
- GTF2H4 (General transcription factor IIH subunit 4, UniProt Q92759)

hu.MAP: huMAP3_12429.1
Evidence: machine learning method evidence used in automatic assertion (ECO:0008004)

Complex: Predicted complex CCNH-CDK7-COTL1-ERCC2 and others
Complex Portal accession: CPX-19637